Organism: Rattus norvegicus (translated from human by orthology)

Regulation collected from pathway and interaction resources:
- Signalling regulators without a cited paper, each activates [this gene product]: Cnr1 [Wang]
- Signalling regulators without a cited paper, each inhibits [this gene product]: Stx1a [Wang]
- E2f4 regulates transcription of [this gene product] [HTRIdb; PMID 17531812]

Target: Cacng7
Identifier: P62957
Protein name: Voltage-dependent calcium channel gamma-7 subunit